Potri.003G118600 targets
Populus trichocarpa, PlantRegMap

Method: promoter motif matches that lie in conserved elements or pass the FunTFBS conservation filter

Targets with a functional binding site (FunTFBS) (61):
Potri.010G132300, Potri.013G063900, Potri.005G208900, Potri.010G097300, Potri.001G144900, Potri.T086400, Potri.005G223000, Potri.010G163300, Potri.011G005600, Potri.019G057900, Potri.003G153600, Potri.008G110600, Potri.013G063600, Potri.T098900, Potri.T078200, Potri.001G101500, Potri.005G119500, Potri.017G152400, Potri.007G027000, Potri.009G101600, Potri.008G110800, Potri.005G225300, Potri.002G257800, Potri.002G098000, Potri.007G013100,
Potri.014G166000, Potri.001G251300, Potri.004G200300, Potri.013G063800, Potri.018G072500, Potri.006G195000, Potri.007G054100, Potri.013G064100, Potri.006G155600, Potri.001G457000, Potri.006G271700, Potri.008G061300, Potri.018G021700, Potri.006G130000, Potri.013G063000, Potri.006G112000, Potri.006G281000, Potri.001G220200, Potri.016G100200, Potri.017G119300, Potri.003G081300, Potri.013G014900, Potri.011G087000, Potri.018G038700, Potri.005G203900,
Potri.006G049000, Potri.007G035800, Potri.009G167400, Potri.003G116200, Potri.013G063100, Potri.003G115900, Potri.013G063500, Potri.001G116200, Potri.T030300, Potri.013G063700, Potri.009G040400

Targets with a motif in a conserved element (185):
Potri.010G206900, Potri.003G100100, Potri.003G200000, Potri.008G153000, Potri.001G417800, Potri.001G230400, Potri.005G203500, Potri.010G068000, Potri.003G037300, Potri.014G148100, Potri.011G053300, Potri.002G024400, Potri.005G175500, Potri.T006700, Potri.013G046800, Potri.001G390700, Potri.004G045800, Potri.012G091200, Potri.T132300, Potri.014G101100, Potri.009G041200, Potri.002G084700, Potri.001G038400, Potri.018G116400, Potri.001G269500,
Potri.003G110100, Potri.001G448500, Potri.012G104800, Potri.019G066000, Potri.004G002100, Potri.001G465400, Potri.T098600, Potri.003G023400, Potri.006G222000, Potri.005G132700, Potri.016G027400, Potri.005G159700, Potri.006G100200, Potri.004G218600, Potri.003G043400, Potri.016G027200, Potri.018G039000, Potri.012G070400, Potri.005G132300, Potri.017G114000, Potri.012G080200, Potri.015G133100, Potri.002G142900, Potri.008G224500, Potri.009G060900,
Potri.006G123800, Potri.007G132000, Potri.001G295000, Potri.001G133400, Potri.014G185700, Potri.001G046400, Potri.T115700, Potri.002G036500, Potri.005G194200, Potri.018G125100, Potri.019G053900, Potri.004G124700, Potri.010G057300, Potri.008G134400, Potri.008G149000, Potri.T140900, Potri.008G014900, Potri.001G208700, Potri.001G095100, Potri.015G050800, Potri.016G089700, Potri.008G002600, Potri.008G065800, Potri.013G033500, Potri.008G224600,
Potri.016G072500, Potri.001G123400, Potri.014G186600, Potri.019G093700, Potri.003G065200, Potri.018G102200, Potri.001G181900, Potri.009G009900, Potri.001G173300, Potri.005G236400, Potri.004G051000, Potri.006G123700, Potri.006G229100, Potri.010G006200, Potri.015G088300, Potri.010G213400, Potri.010G029300, Potri.012G021000, Potri.019G072600, Potri.004G204300, Potri.010G059000, Potri.013G126700, Potri.010G109400, Potri.001G062600, Potri.011G054000,
Potri.006G061700, Potri.004G220600, Potri.003G199900, Potri.005G160200, Potri.012G063500, Potri.T140800, Potri.015G104900, Potri.012G055200, Potri.009G038500, Potri.008G224400, Potri.005G221900, Potri.005G022600, Potri.005G177000, Potri.008G138600, Potri.002G095300, Potri.010G157400, Potri.003G089000, Potri.003G018600, Potri.003G090700, Potri.001G307400, Potri.012G091400, Potri.006G169500, Potri.010G206300, Potri.011G075000, Potri.001G094900,
Potri.002G066600, Potri.006G189000, Potri.002G063600, Potri.015G061000, Potri.017G070000, Potri.007G137200, Potri.008G103300, Potri.001G356700, Potri.010G252000, Potri.006G108600, Potri.001G070500, Potri.010G039400, Potri.001G205400, Potri.006G110500, Potri.001G255000, Potri.005G133100, Potri.003G122700, Potri.001G044400, Potri.006G021000, Potri.005G226300, Potri.T006600, Potri.014G052800, Potri.010G076800, Potri.001G258300, Potri.013G141800,
Potri.008G097700, Potri.019G035800, Potri.002G076200, Potri.010G196100, Potri.013G139900, Potri.004G034900, Potri.005G172300, Potri.015G087700, Potri.005G132500, Potri.001G045600, Potri.T141200, Potri.005G040700, Potri.010G157500, Potri.003G085900, Potri.008G191600, Potri.005G132800, Potri.001G312700, Potri.009G066100, Potri.005G132900, Potri.002G094400, Potri.006G221900, Potri.T141000, Potri.004G066400, Potri.013G117100, Potri.T161300,
Potri.001G045700, Potri.008G061900, Potri.010G009200, Potri.001G045300, Potri.013G156600, Potri.014G185400, Potri.006G042000, Potri.011G074900, Potri.002G081300, Potri.018G027000
